Organism: Acidiphilium multivorum AIU301. Proteins placed by automatic annotation (unreviewed entries).

Other members. Genes: ACMV_08100 (F0J5A8)

Pathway: L-phenylalanine degradation (amino-acid degradation) in Acidiphilium multivorum AIU301.
